Glycosphingolipid biosynthesis-globo series in Mus pahari
Subsystem of 10093 (GEMsforTrophicLevels), a genome-scale metabolic model of Mus pahari. It holds 11 reactions and 15 genes.

1. Globotriaosylceramide 3-Beta-N-Acetylgalactosaminyltransferase (HMR_0806), EC 2.4.1.79
   globotriaosylceramide + UDP-N-acetyl-D-galactosamine -> globoside + H+ + UDP  (lysosome)
   Genes: B3galnt1

2. HMR_0801, EC 2.4.1.228
   LacCer pool + UDP-galactose -> globotriaosylceramide + H+ + UDP  (cytosol)
   Genes: A4galt

3. Alpha-Galactosidase (HMR_0803), EC 3.2.1.22
   globotriaosylceramide + H2O -> galactose + LacCer pool  (cytosol)
   Genes: Gla

4. Globotriaosylceramide 3-Beta-N-Acetylgalactosaminyltransferase (HMR_0805), EC 2.4.1.79
   globotriaosylceramide + UDP-N-acetyl-D-galactosamine -> globoside + H+ + UDP  (cytosol)
   Genes: B3galnt1

5. Beta-N-Acetylhexosaminidase (HMR_0807), EC 3.2.1.52
   globoside + H2O -> globotriaosylceramide + N-acetylgalactosamine  (cytosol)
   Genes: Hexa or Hexb or Hexd

6. HMR 0809 (HMR_0809), EC 2.4.1.-
   globoside + UDP-galactose -> galactosylgloboside + H+ + UDP  (cytosol)
   Genes: B3galt5

7. Beta-Galactoside Alpha-2, 3-Sialyltransferase (HMR_0812), EC 2.4.99.4
   CMP-N-acetylneuraminate + galactosylgloboside -> CMP + monosialylgalactosylgloboside  (cytosol)
   Genes: St3gal4 or St3gal1 or St3gal2

8. Alpha-N-Acetylneuraminate Alpha-2, 8-Sialyltransferase (HMR_0814), EC 2.4.99.8
   monosialylgalactosylgloboside + UDP-N-acetyl-D-galactosamine -> H+ + UDP + V3(NeuAc)2-Gb5Cer  (cytosol)
   Genes: St8sia1

9. HMR_0813, EC 2.4.1.69
   galactosylgloboside + GDP-L-fucose -> GDP + globo-H + H+  (cytosol)
   Genes: Fut1 or Fut2

10. Globoside Alpha-N-Acetylgalactosaminyltransferase (HMR_0810), EC 2.4.1.88
   globoside + UDP-N-acetyl-D-galactosamine -> H+ + IV3GalNAca-Gb4Cer + UDP  (cytosol)
   Genes: Gbgt1

11. Alpha-N-Acetylgalactosaminidase (HMR_0811), EC 3.2.1.49
   H2O + IV3GalNAca-Gb4Cer -> globoside + N-acetylgalactosamine  (cytosol)
   Genes: Naga

Genes: A4galt, Gla, B3galnt1, Hexa, Hexb, Hexd, B3galt5, Gbgt1, Naga, St3gal4, St3gal1, St3gal2, Fut1, Fut2, St8sia1